One subsystem of EMBL GEMs Moorea producens PAL 8 15 08 1, a genome-scale metabolic model of Moorea producens PAL 8 15 08 1: 3 reactions.
The model file names no subsystems; reactions are grouped by the subsystem or pathway that their identifiers have in BiGG, VMH, KEGG or MetaCyc, so a group may be only a fragment of its pathway.

reaction | equation | compartment | EC | gene rule | PMID
Betaine-aldehyde dehydrogenase | Betaine aldehyde + H2O + NAD+ → Glycine betaine + 2 H+ + NADH | cytosol | 1.2.1.8 | - | -
Betaine-homocysteine S-methyltransferase | Glycine betaine + L-Homocysteine → L-Methionine + N,N-Dimethylglycine | cytosol | 2.1.1.5 | - | -
DMGDH | FAD + H2O + N,N-Dimethylglycine ⇌ FADH2 + Formaldehyde + Sarcosine | cytosol | - | - | -

Subsystem: Glycine, serine and threonine metabolism